A KEGG organism pathway
Organism: Halorhodospira halophila (Prokaryotes > Bacteria > other Gammaproteobacteria > Halorhodospira)
Derived from the reference map by orthology, which does not show that the pathway is active here.

## Reactions
Benzoyl phosphate => Benzoate. Benzoyl phosphate + H2O <=> Benzoate + Orthophosphate (R01421, EC 3.6.1.7). Catalysed by acylphosphatase: Hhal_0703.
Phenol => 4-Hydroxybenzoate. 4-Hydroxybenzoate <=> Phenol + CO2 (R01238, EC 4.1.1.61). Catalysed by flavin prenyltransferase: Hhal_2008.

The pathway described above: Aminobenzoate degradation - Halorhodospira halophila
KEGG pathway hha00627
Class: Metabolism > Xenobiotics biodegradation and metabolism
